Translation factors in Kurthia zopfii NCTC404

Genome GCF_900637935.1 (Bacilli); 11 of 21 orthologous groups present.

- TufA, Translation elongation factor EF-Tu, a GTPase (COG0050): EL223_RS04350 (WP_126342532.1, 395 aa)
- Pth, Peptidyl-tRNA hydrolase (COG0193; EC 3.1.1.29): EL223_RS03445 (WP_109350099.1, 187 aa)
  an N-acyl-L-alpha-aminoacyl-tRNA + H2O = an N-acyl-L-amino acid + a tRNA + H(+)
- PrfA, Protein chain release factor RF1 (COG0216): EL223_RS02250 (WP_109349652.1, 359 aa)
- Efp, Translation elongation factor P (EF-P)/translation initiation factor 5A (eIF-5A) (COG0231): EL223_RS11495 (WP_109350040.1, 185 aa)
- Tsf, Translation elongation factor EF-Ts (COG0264): EL223_RS00140 (WP_109349245.1, 294 aa)
- InfC, Translation initiation factor IF-3 (COG0290): EL223_RS09810 (WP_109349022.1, 167 aa)
- InfA, Translation initiation factor IF-1 (COG0361): EL223_RS04475 (WP_010290388.1, 72 aa)
- FusA, Translation elongation factor EF-G, a GTPase (COG0480): EL223_RS04345 (WP_109349827.1, 693 aa), EL223_RS13480 (WP_109349468.1, 641 aa)
- InfB, Translation initiation factor IF-2, a GTPase (COG0532): EL223_RS00075 (WP_126341823.1, 780 aa)
- PrfB, Protein chain release factor PrfB (COG1186): EL223_RS01575 (WP_109349370.1, 367 aa)
- PrfC, Peptide chain release factor RF-3 (COG4108): EL223_RS01250 (WP_109350735.1, 525 aa)
Not found in this genome: SUI1 (COG0023), SUI2 (COG1093), GCD2 (COG1184), eRF1 (COG1503), GCD7 (COG1601), TIF6 (COG1976), EFB1 (COG2092), SelB (COG3276), TEF1 (COG5256), GCD11 (COG5257)
